# Protein biosynthesis > organelle machinery > plastidial ribosome > large ribosomal subunit proteome > component psRPL10 or mtRPL10

Organism: Magnolia biondii
Source: MapMan bin assignment (PLAZA 5.0)

Genes assigned to this bin (2):
- MBI05_g35481_MAGBIO
- MBI05_g34749_MAGBIO

Identifier: 17.7.2.1.8
Parent bin: Protein biosynthesis > organelle machinery > plastidial ribosome > large ribosomal subunit proteome
